Organism: Strongyloides ratti. Proteins placed by automatic annotation (unreviewed entries).

Other members. Genes: SRAE_2000257800 (A0A090LDS7), SRAE_X000086400 (A0A090LNU6)

Pathway: glycogen metabolism (glycan biosynthesis) in Strongyloides ratti.
